7-cyano-7-deazaguanine biosynthesis in Companilactobacillus heilongjiangensis

Class: Purine metabolism. Proteins placed by automatic annotation (unreviewed entries).

Member: 6-carboxytetrahydropterin synthase (EC 4.1.2.50). Genes: JP39_11150 (A0A0K2LF17)
  7,8-dihydroneopterin 3'-triphosphate + H2O = 6-carboxy-5,6,7,8-tetrahydropterin + triphosphate + acetaldehyde + 2 H(+) [RHEA:27966]
